Organism: Platysteira castanea. Proteins placed by automatic annotation (unreviewed entries).

Sub-pathway: dimethylallyl diphosphate from isopentenyl diphosphate
Step 1 of 1: isopentenyl-diphosphate Delta-isomerase (EC 5.3.3.2). Genes: Idi1 (DYACAS_R00564, A0A7K5V8V6)
  isopentenyl diphosphate = dimethylallyl diphosphate [RHEA:23284]

Pathway: dimethylallyl diphosphate biosynthesis (isoprenoid biosynthesis) in Platysteira castanea.
